One subsystem of EMBL GEMs Bariatricus massiliensis AT12, a genome-scale metabolic model of Bariatricus massiliensis AT12: 5 reactions and 6 genes.
The model file names no subsystems; reactions are grouped by the subsystem or pathway that their identifiers have in BiGG, VMH, KEGG or MetaCyc, so a group may be only a fragment of its pathway.

reaction | equation | compartment | EC | gene rule | PMID
4-hydroxybutanoyl-CoA dehydratase | 4-Hydroxybutanoyl-CoA → H2O + Vinylacetyl-CoA | cytosol | - | WP_066733365.1 | -
R R  butanediol dehydrogenase | NAD+ + R R 2 3 Butanediol ⇌ H+ + NADH + R Acetoin | cytosol | 1.1.1.4 | WP_066733928.1 or WP_082891624.1 | -
Butyrate kinase | ATP + Butyrate (n-C4:0) → ADP + Butanoyl phosphate | cytosol | 2.7.2.7 | WP_066736316.1 | -
Phosphate butyryltransferase | Butanoyl-CoA + Phosphate ⇌ CoA + Butanoyl phosphate | cytosol | 2.3.1.19 | WP_066736315.1 or WP_066736745.1 | -
HCO3 equilibration reaction | CO2 + H2O ⇌ H+ + Bicarbonate | cytosol | 4.2.1.1 | none (spontaneous) | -

Genes: WP_066733365.1, WP_066733928.1, WP_082891624.1, WP_066736316.1, WP_066736315.1, WP_066736745.1

Subsystem: Butanoate metabolism